A KEGG organism pathway
Organism: Merops nubicus (carmine bee-eater) (Eukaryotes > Animals > Birds > other Telluraves)
Genes are placed on KEGG's reference pathway by orthology. The organism may not use every step.

[Reactions]
2-Aminoethylphosphonate => CMP-2-aminoethylphosphonate. CTP + 2-Aminoethylphosphonate <=> Diphosphate + CMP-2-aminoethylphosphonate (R04247, EC 2.7.7.14). Catalysed by ethanolamine-phosphate cytidylyltransferase: 103774129.
CMP-2-aminoethylphosphonate => Diacylglyceryl-2-aminoethylphosphonate. CMP-2-aminoethylphosphonate + 1,2-Diacyl-sn-glycerol <=> CMP + Diacylglyceryl-2-aminoethylphosphonate (R04920, EC 2.7.8.1). Catalysed by ethanolaminephosphotransferase: SELENOI (103779088), 103779997; choline/ethanolamine phosphotransferase: CEPT1 (103779977).
N-Trimethyl-2-aminoethylphosphonate => CMP-N-trimethyl-2-aminoethylphosphonate. CTP + N-Trimethyl-2-aminoethylphosphonate <=> Diphosphate + CMP-N-trimethyl-2-aminoethylphosphonate (R02590, EC 2.7.7.15). Catalysed by choline-phosphate cytidylyltransferase: PCYT1A (103768364), PCYT1B (103772901).
CMP-N-trimethyl-2-aminoethylphosphonate => Diacylglyceryl-N-trimethyl-2-aminoethylphosphonate. CMP-N-trimethyl-2-aminoethylphosphonate + 1,2-Diacyl-sn-glycerol <=> CMP + Diacylglyceryl-N-trimethyl-2-aminoethylphosphonate (R04922, EC 2.7.8.2). Catalysed by diacylglycerol cholinephosphotransferase: CHPT1 (103774436); choline/ethanolamine phosphotransferase: CEPT1.

Name of this pathway: Phosphonate and phosphinate metabolism - Merops nubicus (carmine bee-eater)
KEGG pathway mnb00440
Class: Metabolism > Metabolism of other amino acids
